One subsystem of AGORA2 Bacteroides pyogenes DSM20611, a genome-scale metabolic model of Bacteroides pyogenes DSM20611, version 2.01: 12 reactions and 10 genes.

reaction | equation | compartment | EC | gene rule | PMID
adenylsuccinate lyase | N6-(1,2-Dicarboxyethyl)-AMP ⇌ AMP + Fumarate | cytosol | 4.3.2.2 | g.207059.CDS.543 or g.207059.CDS.543 | -
adenylosuccinate lyase | (S)-2-[5-Amino-1-(5-phospho-D-ribosyl)imidazole-4-carboxamido]succinate ⇌ 5-Amino-1-(5-Phospho-D-ribosyl)imidazole-4-carboxamide + Fumarate | cytosol | 4.3.2.2 | g.207059.CDS.543 or g.207059.CDS.543 | -
Phosphoribosylaminoimidazolecarboxamide Formyltransferase | 10-Formyltetrahydrofolate + 5-Amino-1-(5-Phospho-D-ribosyl)imidazole-4-carboxamide ⇌ 5-Formamido-1-(5-phospho-D-ribosyl)imidazole-4-carboxamide + 5,6,7,8-Tetrahydrofolate | cytosol | 2.1.2.3 | g.207059.CDS.2378 and g.207059.CDS.2378 | -
IMP Cyclohydrolase | H2O + IMP ⇌ 5-Formamido-1-(5-phospho-D-ribosyl)imidazole-4-carboxamide | cytosol | 2.1.2.3, 3.5.4.10 | g.207059.CDS.2378 and g.207059.CDS.2378 | -
Glutamine Phosphoribosyldiphosphate Amidotransferase | L-glutamine + H2O + 5-Phospho-alpha-D-ribose 1-diphosphate → L-glutamate + Diphosphate + 5-Phospho-beta-D-ribosylamine | cytosol | 2.4.2.14 | g.207059.CDS.2840 | -
phosphoribosylglycinamide synthetase | ATP + Glycine + 5-Phospho-beta-D-ribosylamine → ADP + N1-(5-Phospho-D-ribosyl)glycinamide + H+ + phosphate | cytosol | 6.3.4.13 | g.207059.CDS.169 | -
phosphoribosylglycinamide formyltransferase, irreversible | 10-Formyltetrahydrofolate + N1-(5-Phospho-D-ribosyl)glycinamide → N2-Formyl-N1-(5-phospho-D-ribosyl)glycinamide + H+ + 5,6,7,8-Tetrahydrofolate | cytosol | 2.1.2.2 | g.207059.CDS.779 or g.207059.CDS.779 | -
Phosphoribosylformylglycinamidine Synthase | ATP + N2-Formyl-N1-(5-phospho-D-ribosyl)glycinamide + L-glutamine + H2O → ADP + 2-(Formamido)-N1-(5-phospho-D-ribosyl)acetamidine + L-glutamate + H+ + phosphate | cytosol | 6.3.5.3 | g.207059.CDS.2845 and g.207059.CDS.2845 and unknown gene | -
phosphoribosylaminoimidazole synthase | ATP + 2-(Formamido)-N1-(5-phospho-D-ribosyl)acetamidine → ADP + 5-amino-1-(5-phospho-D-ribosyl)imidazole + 2 H+ + phosphate | cytosol | 6.3.3.1 | g.207059.CDS.1572 or g.207059.CDS.1572 | -
Phosphoribosylaminoimidazole carboxylase | 5-amino-1-(5-phospho-D-ribosyl)imidazole + ATP + Bicarbonate → 5-amino-1-(5-phospho-D-ribosyl)imidazole-4-carboxylate + ADP + H+ + phosphate | cytosol | 4.1.1.21 | g.207059.CDS.2386 and unknown gene | -
phosphoribosylaminoimidazolesuccinocarboxamide synthase | 5-amino-1-(5-phospho-D-ribosyl)imidazole-4-carboxylate + L-aspartate + ATP → (S)-2-[5-Amino-1-(5-phospho-D-ribosyl)imidazole-4-carboxamido]succinate + ADP + H+ + phosphate | cytosol | 6.3.2.6 | g.207059.CDS.1586 or g.207059.CDS.1572 | -
GAR transformylase-T | ATP + Formate + N1-(5-Phospho-D-ribosyl)glycinamide → ADP + N2-Formyl-N1-(5-phospho-D-ribosyl)glycinamide + H+ + phosphate | cytosol | 2.1.2.- | g.207059.CDS.736 | -

Genes: g.207059.CDS.543, g.207059.CDS.2378, g.207059.CDS.2386, g.207059.CDS.779, g.207059.CDS.736, g.207059.CDS.2840, g.207059.CDS.169, g.207059.CDS.1572, g.207059.CDS.1586, g.207059.CDS.2845

Subsystem: Purine synthesis